Pathway: Arginine and proline metabolism - Nocardia wallacei
KEGG pathway nwl00330
Organism: Nocardia wallacei (Prokaryotes > Bacteria > Actinomycetota > Nocardia)
Genes are placed on KEGG's reference pathway by orthology. The organism may not use every step.
Class: Metabolism > Amino acid metabolism

[Proline biosynthesis, glutamate => proline (module M00015, complete in this genome)]
1. L-Glutamate => L-Glutamyl 5-phosphate. ATP + L-Glutamate <=> ADP + L-Glutamyl 5-phosphate (R00239, EC 2.7.2.11). Catalysed by glutamate 5-kinase: proB (NWFMUON74_54500).
2. L-Glutamyl 5-phosphate => L-Glutamate 5-semialdehyde. L-Glutamate 5-semialdehyde + Orthophosphate + NADP+ <=> L-Glutamyl 5-phosphate + NADPH + H+ (R03313, EC 1.2.1.41). Catalysed by glutamate-5-semialdehyde dehydrogenase: proA (NWFMUON74_53880).
3. L-Glutamate 5-semialdehyde <=> (S)-1-Pyrroline-5-carboxylate. L-Glutamate 5-semialdehyde <=> (S)-1-Pyrroline-5-carboxylate + H2O (R03314). Non-enzymatic.
4. (S)-1-Pyrroline-5-carboxylate <=> L-Proline. L-Proline + NADP+ <=> (S)-1-Pyrroline-5-carboxylate + NADPH + H+ (R01251, EC 1.5.1.2). Catalysed by pyrroline-5-carboxylate reductase: proC (NWFMUON74_65880).

[Proline degradation, proline => glutamate (module M00970, complete in this genome)]
1. L-Proline => (S)-1-Pyrroline-5-carboxylate. L-Proline + Quinone <=> (S)-1-Pyrroline-5-carboxylate + Hydroquinone (R01253, EC 1.5.5.2). Catalysed by proline dehydrogenase: NWFMUON74_48080.
2. (S)-1-Pyrroline-5-carboxylate <=> L-Glutamate 5-semialdehyde. L-Glutamate 5-semialdehyde <=> (S)-1-Pyrroline-5-carboxylate + H2O (R03314). Non-enzymatic.
3. L-Glutamate 5-semialdehyde => L-Glutamate. L-Glutamate 5-semialdehyde + NADP+ + H2O <=> L-Glutamate + NADPH + H+ (R13148, EC 1.2.1.88). Catalysed by 1-pyrroline-5-carboxylate dehydrogenase: pruA (NWFMUON74_48090).

[Polyamine biosynthesis, arginine => agmatine => putrescine => spermidine (module M00133, partly present)]
1. L-Arginine => Agmatine. L-Arginine <=> Agmatine + CO2 (R00566, EC 4.1.1.19). Catalysed by arginine decarboxylase: NWFMUON74_50750.
2. Agmatine => Putrescine. Reaction R01157. No gene is listed for this step.
3. New starting compound: S-Adenosyl-L-methionine => S-Adenosylmethioninamine. Reaction R00178. No gene is listed for this step.
4. S-Adenosylmethioninamine + Putrescine => Spermidine. S-Adenosylmethioninamine + Putrescine <=> 5'-Methylthioadenosine + Spermidine (R01920, EC 2.5.1.16). Catalysed by spermidine synthase: NWFMUON74_23860.

[GABA biosynthesis, eukaryotes, putrescine => GABA (module M00135, partly present)]
1. Putrescine => N-Acetylputrescine. Reaction R01156. No gene is listed for this step.
2. N-Acetylputrescine => N4-Acetylaminobutanal. N-Acetylputrescine + H2O + Oxygen <=> N4-Acetylaminobutanal + Ammonia + Hydrogen peroxide (R04025, EC 1.4.3.4). Catalysed by monoamine oxidase: aofH (NWFMUON74_39330).
3. N4-Acetylaminobutanal => 4-Acetamidobutanoate. N4-Acetylaminobutanal + NAD+ + H2O <=> 4-Acetamidobutanoate + NADH + H+ (R05050, EC 1.2.1.3). Catalysed by aldehyde dehydrogenase (NAD+): NWFMUON74_28300, NWFMUON74_28650, NWFMUON74_28820, NWFMUON74_38580.
4. 4-Acetamidobutanoate => 4-Aminobutanoate. Reaction R01987. No gene is listed for this step.

[Further reactions]
* (S)-1-Pyrroline-5-carboxylate <=> L-Proline. L-Proline + NAD+ <=> (S)-1-Pyrroline-5-carboxylate + NADH + H+ (R01248, EC 1.5.1.2). Catalysed by pyrroline-5-carboxylate reductase: proC.
* L-Ornithine => Putrescine. L-Ornithine <=> Putrescine + CO2 (R00670, EC 4.1.1.17). Catalysed by ornithine decarboxylase: NWFMUON74_23870.
* 4-Guanidinobutanamide => 4-Guanidinobutanoate. 4-Guanidinobutanamide + H2O <=> 4-Guanidinobutanoate + Ammonia (R03180, EC 3.5.1.4). Catalysed by amidase: amiB2 (NWFMUON74_04050), NWFMUON74_29000, NWFMUON74_33360, amiE_2 (NWFMUON74_33520), amiE_3 (NWFMUON74_34790), NWFMUON74_53200.
* Agmatine => N-Carbamoylputrescine. Agmatine + H2O <=> N-Carbamoylputrescine + Ammonia (R01416, EC 3.5.3.12). Catalysed by agmatine deiminase: NWFMUON74_01020.
* 4-Aminobutyraldehyde => 4-Aminobutanoate. 4-Aminobutyraldehyde + NADP+ + H2O <=> 4-Aminobutanoate + NADPH + H+ (R01986, EC 1.2.1.3). Catalysed by aldehyde dehydrogenase (NAD+): NWFMUON74_28300, NWFMUON74_28650, NWFMUON74_28820, NWFMUON74_38580.
* 4-Aminobutyraldehyde => 4-Aminobutanoate. 4-Aminobutyraldehyde + NAD+ + H2O <=> 4-Aminobutanoate + NADH + H+ (R02549, EC 1.2.1.3). Catalysed by aldehyde dehydrogenase (NAD+): NWFMUON74_28300, NWFMUON74_28650, NWFMUON74_28820, NWFMUON74_38580.
* Putrescine => 4-Aminobutyraldehyde. Putrescine + Pyruvate <=> 4-Aminobutyraldehyde + L-Alanine (R08714, EC 2.6.1.113). Catalysed by putrescine---pyruvate transaminase: NWFMUON74_23720.
* L-Glutamate 5-semialdehyde => L-Glutamate. L-Glutamate 5-semialdehyde + NAD+ + H2O <=> L-Glutamate + NADH + H+ (R00245, EC 1.2.1.88). Catalysed by 1-pyrroline-5-carboxylate dehydrogenase: pruA.
* (S)-1-Pyrroline-5-carboxylate => L-Glutamate. (S)-1-Pyrroline-5-carboxylate + NAD+ + 2 H2O <=> L-Glutamate + NADH + H+ (R00707, EC 1.2.1.88). Catalysed by 1-pyrroline-5-carboxylate dehydrogenase: pruA.
* L-Proline => Hydroxyproline. L-Proline + 2-Oxoglutarate + Oxygen <=> Hydroxyproline + Succinate + CO2 (R01252, EC 1.14.11.2). Catalysed by prolyl 4-hydroxylase: NWFMUON74_15800.
* L-1-Pyrroline-3-hydroxy-5-carboxylate => Hydroxyproline. Hydroxyproline + NAD+ <=> L-1-Pyrroline-3-hydroxy-5-carboxylate + NADH + H+ (R03291, EC 1.5.1.2). Catalysed by pyrroline-5-carboxylate reductase: proC.
* L-1-Pyrroline-3-hydroxy-5-carboxylate => Hydroxyproline. Hydroxyproline + NADP+ <=> L-1-Pyrroline-3-hydroxy-5-carboxylate + NADPH + H+ (R03293, EC 1.5.1.2). Catalysed by pyrroline-5-carboxylate reductase: proC.
* L-4-Hydroxyglutamate semialdehyde => L-erythro-4-Hydroxyglutamate. L-erythro-4-Hydroxyglutamate + NADH + H+ <=> L-4-Hydroxyglutamate semialdehyde + NAD+ + H2O (R05051, EC 1.2.1.88). Catalysed by 1-pyrroline-5-carboxylate dehydrogenase: pruA.
* L-1-Pyrroline-3-hydroxy-5-carboxylate => L-erythro-4-Hydroxyglutamate. L-1-Pyrroline-3-hydroxy-5-carboxylate + NAD+ + 2 H2O <=> L-erythro-4-Hydroxyglutamate + NADH + H+ (R04444, EC 1.2.1.88). Catalysed by 1-pyrroline-5-carboxylate dehydrogenase: pruA.
* L-1-Pyrroline-3-hydroxy-5-carboxylate => L-erythro-4-Hydroxyglutamate. L-1-Pyrroline-3-hydroxy-5-carboxylate + NADP+ + 2 H2O <=> L-erythro-4-Hydroxyglutamate + NADPH + H+ (R04445, EC 1.2.1.88). Catalysed by 1-pyrroline-5-carboxylate dehydrogenase: pruA.
* D-Proline => 1-Pyrroline-2-carboxylate. D-Proline + Oxygen <=> 1-Pyrroline-2-carboxylate + Hydrogen peroxide (R02894, EC 1.4.3.3). Catalysed by D-amino-acid oxidase: NWFMUON74_43520.
* Peptide => L-Proline. Peptide + H2O <=> L-Proline + Peptide (R00135, EC 3.4.11.5). Catalysed by proline iminopeptidase: NWFMUON74_49830.

[Modules complete in this genome]
* Proline biosynthesis, glutamate => proline (M00015)
* Proline degradation, proline => glutamate (M00970)
